Organism: Acanthosepion pharaonis. Proteins placed by automatic annotation (unreviewed entries).

Sub-pathway: L-homocysteine from S-adenosyl-L-homocysteine
Step 1 of 1: adenosylhomocysteinase (EC 3.13.2.1). Genes: SPHA_73515 (A0A812EE00)
  S-adenosyl-L-homocysteine + H2O = L-homocysteine + adenosine [RHEA:21708]

Pathway: L-homocysteine biosynthesis (amino-acid biosynthesis) in Acanthosepion pharaonis.
